UMP biosynthesis via de novo pathway in Bifidobacterium catulorum

Class: Pyrimidine metabolism. Proteins placed by automatic annotation (unreviewed entries).

Sub-pathway: (S)-dihydroorotate from bicarbonate
Step 1 of 3: carbamoyl-phosphate synthase (glutamine-hydrolyzing) (EC 6.3.5.5); glutaminase (EC 3.5.1.2). Genes: carA (DF200_08360, A0A2U2MR22)
  hydrogencarbonate + L-glutamine + 2 ATP + H2O = carbamoyl phosphate + L-glutamate + 2 ADP + phosphate + 2 H(+) [RHEA:18633]
  L-glutamine + H2O = L-glutamate + NH4(+) [RHEA:15889]
Step 1 of 3: carbamoyl-phosphate synthase (glutamine-hydrolyzing) (EC 6.3.5.5); carbamoyl-phosphate synthase (ammonia) (EC 6.3.4.16). Genes: carB (DF200_08355, A0A2U2MR16)
  hydrogencarbonate + L-glutamine + 2 ATP + H2O = carbamoyl phosphate + L-glutamate + 2 ADP + phosphate + 2 H(+) [RHEA:18633]
  hydrogencarbonate + NH4(+) + 2 ATP = carbamoyl phosphate + 2 ADP + phosphate + 2 H(+) [RHEA:18029]
Step 2 of 3: aspartate carbamoyltransferase (EC 2.1.3.2). Genes: pyrB (DF200_08825, A0A2U2MQS9)
  carbamoyl phosphate + L-aspartate = N-carbamoyl-L-aspartate + phosphate + H(+) [RHEA:20013]

Sub-pathway: UMP from orotate
Step 1 of 2: orotate phosphoribosyltransferase (EC 2.4.2.10). Genes: pyrE (DF200_08855, A0A2U2MQR4)
  orotidine 5'-phosphate + diphosphate = orotate + 5-phospho-alpha-D-ribose 1-diphosphate [RHEA:10380]
Step 2 of 2: orotidine-5'-phosphate decarboxylase (EC 4.1.1.23). Genes: pyrF (DF200_08840, A0A2U2MQS5), pyrF (DF200_08350, A0A2U2MR05)
  orotidine 5'-phosphate + H(+) = UMP + CO2 [RHEA:11596]

Not placed at a step:
Member. Genes: pyrD (DF200_08850, A0A2U2MQS0)
  (S)-dihydroorotate + A = orotate + AH2 [RHEA:18073]
